Tricarboxylic acid cycle in Moraxella caviae

Class: Carbohydrate metabolism. Proteins placed by automatic annotation (unreviewed entries).

Sub-pathway: fumarate from succinate (eukaryal route)
Step 1 of 1: succinate dehydrogenase (EC 1.3.5.1). Genes: B0181_06940 (A0A1T0A107)
  a quinone + succinate = fumarate + a quinol [RHEA:40523]

Sub-pathway: oxaloacetate from (S)-malate (quinone route)
Step 1 of 1: malate dehydrogenase (quinone) (EC 1.1.5.4). Genes: mqo (B0181_05255, A0A1T0A2P1)
  (S)-malate + a quinone = a quinol + oxaloacetate [RHEA:46012]

Sub-pathway: isocitrate from oxaloacetate
Step 1 of 2: citrate synthase (unknown stereospecificity) (EC 2.3.3.16); citrate (Si)-synthase (EC 2.3.3.1). Genes: B0181_06955 (A0A1T0A0Y1)
  oxaloacetate + acetyl-CoA + H2O = citrate + CoA + H(+) [RHEA:16845]
Step 1 of 2: citrate synthase (unknown stereospecificity) (EC 2.3.3.16); citrate (Si)-synthase (EC 2.3.3.1); 2-methylcitrate synthase (EC 2.3.3.5). Genes: B0181_02645 (A0A1T0A817)
  oxaloacetate + acetyl-CoA + H2O = citrate + CoA + H(+) [RHEA:16845]
  propanoyl-CoA + oxaloacetate + H2O = (2S,3S)-2-methylcitrate + CoA + H(+) [RHEA:23780]
Step 2 of 2: aconitate hydratase (EC 4.2.1.3); 2-methylisocitrate dehydratase (EC 4.2.1.99). Genes: B0181_09175 (A0A1S9ZXD4)
  citrate = D-threo-isocitrate [RHEA:10336]
  (2S,3R)-3-hydroxybutane-1,2,3-tricarboxylate = 2-methyl-cis-aconitate + H2O [RHEA:17941]

Not placed at a step:
Other members. Genes: B0181_06945 (A0A1T0A1B0)
